3-deoxy-D-manno-octulosonate biosynthesis in Pararhodospirillum oryzae

Class: Carbohydrate biosynthesis. Proteins placed by automatic annotation (unreviewed entries).

Sub-pathway: 3-deoxy-D-manno-octulosonate from D-ribulose 5-phosphate
Step 2 of 3: 3-deoxy-8-phosphooctulonate synthase (EC 2.5.1.55). Genes: kdsA (ROR02_20010, A0A512H8Z0)
  D-arabinose 5-phosphate + phosphoenolpyruvate + H2O = 3-deoxy-alpha-D-manno-2-octulosonate-8-phosphate + phosphate [RHEA:14053]
